MapMan bin: Vesicle trafficking > multi-pathway trafficking regulation > vesicle tethering > TRAPP-II complex-specific components > component TRS130/CLUB
Species: Chenopodium quinoa
Database: MapMan bin assignment (MapMan store resource 546)
Identifier: 22.5.2.6.2
Parent bin: Vesicle trafficking > multi-pathway trafficking regulation > vesicle tethering > TRAPP-II complex-specific components

Genes assigned to this bin (2):
- aur62015624-ra
- aur62029337-ra
